EMBL GEMs Chondromyces apiculatus DSM 436: Fatty acid synthesis
Organism: Chondromyces apiculatus DSM 436
3 reactions and 2 genes.
The model file names no subsystems; reactions are grouped by the subsystem or pathway that their identifiers have in BiGG, VMH, KEGG or MetaCyc, so a group may be only a fragment of its pathway.

1. B-ketoacyl synthetase (octadecanoate) (KAS13), EC 2.3.1.41
   Acetyl-CoA + 23 H+ + 8 Malonyl-CoA + 16 NADPH -> 8 CO2 + 9 CoA + 7 H2O + 16 NADP+ + Octadecanoate (n-C18:0)  (cytosol)
   Genes: WP_044234632.1 and WP_044240961.1

2. B-ketoacyl synthetase (n-C18:1) (KAS17)
   Acetyl-CoA + 22 H+ + 8 Malonyl-CoA + 15 NADPH -> 8 CO2 + 9 CoA + 7 H2O + 15 NADP+ + Octadecenoate (n-C18:1)  (cytosol)
   Genes: WP_044234632.1 and WP_044240961.1

3. B-ketoacyl synthetase (n-C16:1) (KAS7)
   Acetyl-CoA + 19 H+ + 7 Malonyl-CoA + 13 NADPH -> 7 CO2 + 8 CoA + 6 H2O + Hexadecenoate (n-C16:1) + 13 NADP+  (cytosol)
   Genes: WP_044234632.1 and WP_044240961.1

Genes: WP_044234632.1, WP_044240961.1